RNA processing > organelle machinery > RNA modification > rRNA methylation
Utricularia gibba, MapMan bin assignment (PLAZA 5.0)

Identifier: 16.11.3.2
Parent bin: RNA processing > organelle machinery > RNA modification
Child terms with annotated genes: RNA processing > organelle machinery > RNA modification > rRNA methylation > rRNA methyltransferase (CMAL) (1)

RNA processing > organelle machinery > RNA modification > rRNA methylation > rRNA methyltransferase (CMAL) (1):
unitig_748.g8163
